Organism: Fibrella ES10-3-2-2, genome GCF_002108455.1 (Bacteroidota); 8 of 11 orthologous groups of one pathway present.

- Upp, Uracil phosphoribosyltransferase (COG0035; EC 2.4.2.9): A6C57_RS07125 (WP_085411469.1, 218 aa)
  UMP + diphosphate = 5-phospho-alpha-D-ribose 1-diphosphate + uracil
- PyrR, Uracil phosphoribosyltransferase (COG2065; EC 2.4.2.9): A6C57_RS13855 (WP_085412683.1, 167 aa), A6C57_RS25040 (WP_085414790.1, 186 aa)
  UMP + diphosphate = 5-phospho-alpha-D-ribose 1-diphosphate + uracil
- Udk, Uridine kinase (COG0572; EC 2.7.1.48): A6C57_RS06910 (WP_157510549.1, 206 aa)
  (1) uridine + ATP = UMP + ADP + H(+). (2) cytidine + ATP = CMP + ADP + H(+)
- NrdB, Ribonucleotide reductase beta subunit (COG0208; EC 1.17.4.1): A6C57_RS09235 (WP_085411843.1, 329 aa)
  a 2'-deoxyribonucleoside 5'-diphosphate + [thioredoxin]-disulfide + H2O = a ribonucleoside 5'-diphosphate + [thioredoxin]-dithiol
- NrdA, Ribonucleotide reductase alpha subunit (COG0209; EC 1.17.4.1): A6C57_RS07245 (WP_085415025.1, 822 aa)
  a 2'-deoxyribonucleoside 5'-diphosphate + [thioredoxin]-disulfide + H2O = a ribonucleoside 5'-diphosphate + [thioredoxin]-dithiol
- Tdk, Thymidine kinase (COG1435; EC 2.7.1.21): A6C57_RS10410 (WP_085412060.1, 203 aa)
  thymidine + ATP = dTMP + ADP + H(+)
- Udp, Uridine phosphorylase (COG2820; EC 2.4.2.3): A6C57_RS25025 (WP_085414788.1, 257 aa)
  uridine + phosphate = alpha-D-ribose 1-phosphate + uracil
- URH1, Pyrimidine-specific ribonucleoside hydrolase (COG1957; EC 3.2.2.8): A6C57_RS08130 (WP_085411645.1, 351 aa), A6C57_RS16845 (WP_085413224.1, 325 aa)
  a pyrimidine ribonucleoside + H2O = a pyrimidine nucleobase + D-ribose
Not found in this genome: Cdd (COG0295), SsnA (COG0402), DeoA (COG0213)

Pathway or system: Pyrimidine salvage.
